altered transforming growth factor-beta Smad dependent signaling pathway
Mus musculus, Rat Genome Database Pathway Ontology annotations

A transfoming growth factor-beta Smad dependent signaling pathway that deviates from what its normal course should be. Altered TGF-beta Smad dependent signaling has been implicated in vascular conditions and tumorigenesis.

Identifier: PW:0000614
Parent terms: is a transforming growth factor-beta Smad dependent signaling pathway; is a altered transforming growth factor-beta signaling pathway; is a altered signaling pathway pertinent to development
Evidence codes: ISO sequence orthology

Genes annotated directly (7):
- Smad7 (SMAD family member 7): ISO PMID:18662538
- Smad2 (SMAD family member 2): ISO PMID:17613544; ISO PMID:18662538
- Tgfbr2 (transforming growth factor, beta receptor II): ISO PMID:17613544; ISO PMID:18313409; ISO PMID:18662538; 2 more
- Tgfb1 (transforming growth factor, beta 1): ISO PMID:17613544; ISO PMID:18313409
- Tgfbr1 (transforming growth factor, beta receptor I): ISO PMID:17613544; ISO PMID:18313409
- Smad4 (SMAD family member 4): ISO PMID:17613544; ISO PMID:18662538; ISO PMID:18772397; 1 more
- Smad3 (SMAD family member 3): ISO PMID:17613544; ISO PMID:18772397
